Peptidoglycan biosynthesis in Gordonia rhizosphera NBRC 16068

Class: Cell wall biogenesis. Proteins placed by automatic annotation (unreviewed entries).

Member: D-alanine--D-alanine ligase (EC 6.3.2.4). Genes: ddl (GORHZ_169_00540, K6V7Y7)
  2 D-alanine + ATP = D-alanyl-D-alanine + ADP + phosphate + H(+) [RHEA:11224]
Member: UDP-N-acetylmuramate dehydrogenase (EC 1.3.1.98). Genes: murB (GORHZ_046_00870, K6W9Q3)
  UDP-N-acetyl-alpha-D-muramate + NADP(+) = UDP-N-acetyl-3-O-(1-carboxyvinyl)-alpha-D-glucosamine + NADPH + H(+) [RHEA:12248]
Member: glutamate racemase (EC 5.1.1.3). Genes: murI (GORHZ_087_00110, K6WDB9)
  L-glutamate = D-glutamate [RHEA:12813]
Member: UDP-N-acetylmuramoyl-L-alanine--D-glutamate ligase (EC 6.3.2.9). Genes: murD (GORHZ_102_00240, K6WDZ0)
  UDP-N-acetyl-alpha-D-muramoyl-L-alanine + D-glutamate + ATP = UDP-N-acetyl-alpha-D-muramoyl-L-alanyl-D-glutamate + ADP + phosphate + H(+) [RHEA:16429]
Member: UDP-N-acetylglucosamine 1-carboxyvinyltransferase (EC 2.5.1.7). Genes: murA (GORHZ_025_00130, K6UYG1)
  phosphoenolpyruvate + UDP-N-acetyl-alpha-D-glucosamine = UDP-N-acetyl-3-O-(1-carboxyvinyl)-alpha-D-glucosamine + phosphate [RHEA:18681]
Member: UDP-N-acetylmuramate--L-alanine ligase (EC 6.3.2.8). Genes: murC (GORHZ_102_00210, K6WV24)
  UDP-N-acetyl-alpha-D-muramate + L-alanine + ATP = UDP-N-acetyl-alpha-D-muramoyl-L-alanine + ADP + phosphate + H(+) [RHEA:23372]
Member: UDP-N-acetylmuramoyl-L-alanyl-D-glutamate--2,6-diaminopimelate ligase (EC 6.3.2.13). Genes: murE (GORHZ_102_00270, K6VU35)
  UDP-N-acetyl-alpha-D-muramoyl-L-alanyl-D-glutamate + meso-2,6-diaminopimelate + ATP = UDP-N-acetyl-alpha-D-muramoyl-L-alanyl-gamma-D-glutamyl-meso-2,6-diaminopimelate + ADP + phosphate + H(+) [RHEA:23676]
Member: peptidoglycan glycosyltransferase (EC 2.4.99.28). Genes: ftsW (GORHZ_102_00230, K6W9G5)
  [GlcNAc-(1->4)-Mur2Ac(oyl-L-Ala-gamma-D-Glu-L-Lys-D-Ala-D-Ala)](n)-di-trans,octa-cis-undecaprenyl diphosphate + beta-D-GlcNAc-(1->4)-Mur2Ac(oyl-L-Ala-gamma-D-Glu-L-Lys-D-Ala-D-Ala)-di-trans,octa-cis-undecaprenyl diphosphate = [GlcNAc-(1->4)-Mur2Ac(oyl-L-Ala-gamma-D-Glu-L-Lys-D-Ala-D-Ala)](n+1)-di-trans,octa-cis-undecaprenyl diphosphate + di-trans,octa-cis-undecaprenyl diphosphate + H(+) [RHEA:23708]
Member: UDP-N-acetylmuramoyl-tripeptide--D-alanyl-D-alanine ligase (EC 6.3.2.10). Genes: murF (GORHZ_169_00530, K6WJK1)
  D-alanyl-D-alanine + UDP-N-acetyl-alpha-D-muramoyl-L-alanyl-gamma-D-glutamyl-meso-2,6-diaminopimelate + ATP = UDP-N-acetyl-alpha-D-muramoyl-L-alanyl-gamma-D-glutamyl-meso-2,6-diaminopimeloyl-D-alanyl-D-alanine + ADP + phosphate + H(+) [RHEA:28374]
Member: phospho-N-acetylmuramoyl-pentapeptide-transferase (EC 2.7.8.13). Genes: mraY (GORHZ_102_00250, K6V310)
  UDP-N-acetyl-alpha-D-muramoyl-L-alanyl-gamma-D-glutamyl-meso-2,6-diaminopimeloyl-D-alanyl-D-alanine + di-trans,octa-cis-undecaprenyl phosphate = di-trans,octa-cis-undecaprenyl diphospho-N-acetyl-alpha-D-muramoyl-L-alanyl-D-glutamyl-meso-2,6-diaminopimeloyl-D-alanyl-D-alanine + UMP [RHEA:28386]
Member: undecaprenyldiphospho-muramoylpentapeptide beta-N-acetylglucosaminyltransferase (EC 2.4.1.227). Genes: murG (GORHZ_102_00220, K6VU32)
  di-trans,octa-cis-undecaprenyl diphospho-N-acetyl-alpha-D-muramoyl-L-alanyl-D-glutamyl-meso-2,6-diaminopimeloyl-D-alanyl-D-alanine + UDP-N-acetyl-alpha-D-glucosamine = di-trans,octa-cis-undecaprenyl diphospho-[N-acetyl-alpha-D-glucosaminyl-(1->4)]-N-acetyl-alpha-D-muramoyl-L-alanyl-D-glutamyl-meso-2,6-diaminopimeloyl-D-alanyl-D-alanine + UDP + H(+) [RHEA:31227]
Member: lipid II isoglutaminyl synthase (glutamine-hydrolyzing) (EC 6.3.5.13); glutaminase (EC 3.5.1.2). Genes: gatD (GORHZ_233_00350, K6X491)
  beta-D-GlcNAc-(1->4)-Mur2Ac(oyl-L-Ala-gamma-D-Glu-L-Lys-D-Ala-D-Ala)-di-trans,octa-cis-undecaprenyl diphosphate + L-glutamine + ATP + H2O = beta-D-GlcNAc-(1->4)-Mur2Ac(oyl-L-Ala-D-isoglutaminyl-L-Lys-D-Ala-D-Ala)-di-trans,octa-cis-undecaprenyl diphosphate + L-glutamate + ADP + phosphate + H(+) [RHEA:57928]
  L-glutamine + H2O = L-glutamate + NH4(+) [RHEA:15889]
Member: lipid II isoglutaminyl synthase (glutamine-hydrolyzing) (EC 6.3.5.13). Genes: murT (GORHZ_233_00340, K6VBM6)
  beta-D-GlcNAc-(1->4)-Mur2Ac(oyl-L-Ala-gamma-D-Glu-L-Lys-D-Ala-D-Ala)-di-trans,octa-cis-undecaprenyl diphosphate + L-glutamine + ATP + H2O = beta-D-GlcNAc-(1->4)-Mur2Ac(oyl-L-Ala-D-isoglutaminyl-L-Lys-D-Ala-D-Ala)-di-trans,octa-cis-undecaprenyl diphosphate + L-glutamate + ADP + phosphate + H(+) [RHEA:57928]
  beta-D-GlcNAc-(1->4)-Mur2Ac(oyl-L-Ala-gamma-D-Glu-L-Lys-D-Ala-D-Ala)-di-trans,octa-cis-undecaprenyl diphosphate + ATP = beta-D-GlcNAc-(1->4)-Mur2Ac(oyl-L-Ala-gamma-D-O-P-Glu-L-Lys-D-Ala-D-Ala)-di-trans,octa-cis-undecaprenyl diphosphate + ADP [RHEA:59488]
  beta-D-GlcNAc-(1->4)-Mur2Ac(oyl-L-Ala-gamma-D-O-P-Glu-L-Lys-D-Ala-D-Ala)-di-trans,octa-cis-undecaprenyl diphosphate + NH4(+) = beta-D-GlcNAc-(1->4)-Mur2Ac(oyl-L-Ala-D-isoglutaminyl-L-Lys-D-Ala-D-Ala)-di-trans,octa-cis-undecaprenyl diphosphate + phosphate + H(+) [RHEA:57932]
Other members. Genes: GORHZ_009_00320 (K6VMT7), GORHZ_046_00750 (K6VPV1), GORHZ_223_00010 (K6W2S6), GORHZ_009_00310 (K6WNV0)
